# beta-Alanine metabolism - Arachidicoccus ginsenosidivorans
KEGG pathway agi00410
Organism: Arachidicoccus ginsenosidivorans (Prokaryotes > Bacteria > Bacteroidota > Arachidicoccus)
The steps and any description are KEGG's general ones. This genome's genes are matched to them by orthology.
Class: Metabolism > Metabolism of other amino acids

## Reactions
  Propenoyl-CoA <=> 3-Hydroxypropionyl-CoA. 3-Hydroxypropionyl-CoA <=> Propenoyl-CoA + H2O (R03045, EC 4.2.1.17). Catalysed by 3-hydroxyacyl-CoA dehydrogenase / enoyl-CoA hydratase / 3-hydroxybutyryl-CoA epimerase: FSB73_05890.
  beta-Alanine => Pantothenate. ATP + (R)-Pantoate + beta-Alanine <=> AMP + Diphosphate + Pantothenate (R02473, EC 6.3.2.1). Catalysed by pantoate--beta-alanine ligase: FSB73_04435.
  L-Aspartate => beta-Alanine. L-Aspartate <=> beta-Alanine + CO2 (R00489, EC 4.1.1.11). Catalysed by aspartate 1-decarboxylase: FSB73_13875; tyrosine decarboxylase / aspartate 1-decarboxylase: FSB73_08330.
